MapMan bin: Protein homeostasis > ubiquitin-proteasome system > membrane-associated protein degradation > ER-associated protein degradation (ERAD) > HRD1 E3 ubiquitin ligase complex
Species: Davidia involucrata
Database: MapMan bin assignment (PLAZA 5.0)
Identifier: 19.2.4.2.1
Parent bin: Protein homeostasis > ubiquitin-proteasome system > membrane-associated protein degradation > ER-associated protein degradation (ERAD)
Child terms with annotated genes: Protein homeostasis > ubiquitin-proteasome system > membrane-associated protein degradation > ER-associated protein degradation (ERAD) > HRD1 E3 ubiquitin ligase complex > E3 ubiquitin ligase component HRD1 (2); Protein homeostasis > ubiquitin-proteasome system > membrane-associated protein degradation > ER-associated protein degradation (ERAD) > HRD1 E3 ubiquitin ligase complex > E2 ubiquitin-conjugating component Ubc7/13/14 (6); Protein homeostasis > ubiquitin-proteasome system > membrane-associated protein degradation > ER-associated protein degradation (ERAD) > HRD1 E3 ubiquitin ligase complex > adaptor protein component HRD3 (2); Protein homeostasis > ubiquitin-proteasome system > membrane-associated protein degradation > ER-associated protein degradation (ERAD) > HRD1 E3 ubiquitin ligase complex > substrate recruitment component OS9 (2); Protein homeostasis > ubiquitin-proteasome system > membrane-associated protein degradation > ER-associated protein degradation (ERAD) > HRD1 E3 ubiquitin ligase complex > associated plant-specific component EBS7 (2); Protein homeostasis > ubiquitin-proteasome system > membrane-associated protein degradation > ER-associated protein degradation (ERAD) > HRD1 E3 ubiquitin ligase complex > associated plant-specific component PAWH (2)

Protein homeostasis > ubiquitin-proteasome system > membrane-associated protein degradation > ER-associated protein degradation (ERAD) > HRD1 E3 ubiquitin ligase complex > E3 ubiquitin ligase component HRD1 (2):
Dinv17262, Dinv29163

Protein homeostasis > ubiquitin-proteasome system > membrane-associated protein degradation > ER-associated protein degradation (ERAD) > HRD1 E3 ubiquitin ligase complex > E2 ubiquitin-conjugating component Ubc7/13/14 (6):
Dinv03612, Dinv23065, Dinv25998, Dinv31443, Dinv32874, Dinv37189

Protein homeostasis > ubiquitin-proteasome system > membrane-associated protein degradation > ER-associated protein degradation (ERAD) > HRD1 E3 ubiquitin ligase complex > adaptor protein component HRD3 (2):
Dinv04134, Dinv12692

Protein homeostasis > ubiquitin-proteasome system > membrane-associated protein degradation > ER-associated protein degradation (ERAD) > HRD1 E3 ubiquitin ligase complex > substrate recruitment component OS9 (2):
- Dinv36447
- Dinv41444

Protein homeostasis > ubiquitin-proteasome system > membrane-associated protein degradation > ER-associated protein degradation (ERAD) > HRD1 E3 ubiquitin ligase complex > associated plant-specific component EBS7 (2):
Dinv25437 Dinv41171

Protein homeostasis > ubiquitin-proteasome system > membrane-associated protein degradation > ER-associated protein degradation (ERAD) > HRD1 E3 ubiquitin ligase complex > associated plant-specific component PAWH (2):
- Dinv39164
- Dinv21652
